MapMan bin: RNA processing > organelle machinery > ribonuclease activities > polynucleotide phosphorylase (PNP)
Species: Miscanthus sinensis
Database: MapMan bin assignment (PLAZA 5.0)
Identifier: 16.11.1.1
Parent bin: RNA processing > organelle machinery > ribonuclease activities

Genes assigned to this bin (4):
Misin03G037900 Misin04G000500 Misin07G408100 Misin08G201800
